Cobalamine/B12 biosynthesis in Moorena producens PAL-8-15-08-1

Genome GCF_001767235.1 (Cyanobacteriota); 19 of 24 orthologous groups present.

- CysG, Uroporphyrinogen-III C-methyltransferase (COG0007; EC 2.1.1.107): BJP34_RS15575 (WP_070393129.1, 553 aa), BJP34_RS19170 (WP_070393719.1, 549 aa), BJP34_RS27150 (WP_070395034.1, 268 aa)
  uroporphyrinogen III + 2 S-adenosyl-L-methionine = precorrin-2 + 2 S-adenosyl-L-homocysteine + H(+)
- CobF, Precorrin-2 methylase (COG2243; EC 2.1.1.130): BJP34_RS03130 (WP_070391082.1, 236 aa)
  precorrin-2 + S-adenosyl-L-methionine = precorrin-3A + S-adenosyl-L-homocysteine + H(+)
- CobJ, Precorrin-3B methylase (COG1010; EC 2.1.1.131): BJP34_RS31190 (WP_083305679.1, 638 aa)
  precorrin-3B + S-adenosyl-L-methionine = precorrin-4 + S-adenosyl-L-homocysteine + 3 H(+)
- CobM, Precorrin-4 methylase (COG2875; EC 2.1.1.133;EC 2.1.1.271): BJP34_RS26080 (WP_070394854.1, 265 aa)
  precorrin-4 + S-adenosyl-L-methionine = precorrin-5 + S-adenosyl-L-homocysteine; Co-precorrin-4 + S-adenosyl-L-methionine = Co-precorrin-5A + S-adenosyl-L-homocysteine + H(+)
- CobK, Precorrin-6x reductase (COG2099; EC 1.3.1.54): BJP34_RS13370 (WP_070392774.1, 263 aa)
  precorrin-6B + NADP(+) = precorrin-6A + NADPH + 2 H(+)
- CobL, Precorrin-6B methylase 1 (COG2241; EC 2.1.1.132): BJP34_RS11135 (WP_070392406.1, 441 aa)
  precorrin-6B + 2 S-adenosyl-L-methionine = precorrin-8X + 2 S-adenosyl-L-homocysteine + CO2 + 3 H(+)
- CobL, Precorrin-6B methylase 2 (COG2242; EC 2.1.1.132): BJP34_RS04975 (WP_070391396.1, 200 aa), BJP34_RS05280 (WP_070391442.1, 243 aa), BJP34_RS11135 (WP_070392406.1, 441 aa)
  precorrin-6B + 2 S-adenosyl-L-methionine = precorrin-8X + 2 S-adenosyl-L-homocysteine + CO2 + 3 H(+)
- CobH, Precorrin-8X methylmutase CbiC/CobH (COG2082; EC 5.4.99.61): BJP34_RS02980 (WP_070391052.1, 211 aa), BJP34_RS11145 (WP_070392408.1, 206 aa)
  precorrin-8X + 3 H(+) = hydrogenobyrinate
- CobB, Cobyrinic acid a,c-diamide synthase (COG1797; EC 6.3.5.9;EC6.3.5.11): BJP34_RS26225 (WP_070394878.1, 469 aa)
  hydrogenobyrinate + 2 L-glutamine + 2 ATP + 2 H2O = hydrogenobyrinate a,c-diamide + 2 L-glutamate + 2 ADP + 2 phosphate + 2 H(+); cob(II)yrinate + 2 L-glutamine + 2 ATP + 2 H2O = cob(II)yrinate a,c diamide + 2 L-glutamate + 2 ADP + 2 phosphate + 2 H(+)
- CobN, Cobalamin biosynthesis protein CobN, Mg-chelatase (COG1429; EC 6.6.1.2): BJP34_RS05150 (WP_070391420.1, 1330 aa), BJP34_RS09990 (WP_070392219.1, 1290 aa), BJP34_RS37685 (WP_083305377.1, 1391 aa)
  hydrogenobyrinate a,c-diamide + Co(2+) + ATP + H2O = cob(II)yrinate a,c diamide + ADP + phosphate + 5 H(+)
- BtuR, ATP:corrinoid adenosyltransferase (COG2109; EC 2.5.1.17): BJP34_RS19695 (WP_070393806.1, 233 aa)
  (1) 2 cob(II)alamin + reduced [electron-transfer flavoprotein] + 2 ATP = 2 adenosylcob(III)alamin + 2 triphosphate + oxidized [electron-transfer flavoprotein] + 3 H(+). (2) 2 cob(II)yrinate a,c diamide + reduced [electron-transfer flavoprotein] + 2 ATP = 2 adenosylcob(III)yrinate a,c-diamide + 2 triphosphate + oxidized [electron-transfer flavoprotein] + 3 H(+)
- CobQ, Cobyric acid synthase (COG1492; EC 6.3.5.10): BJP34_RS00090 (WP_070390570.1, 496 aa)
  adenosylcob(III)yrinate a,c-diamide + 4 L-glutamine + 4 ATP + 4 H2O = adenosylcob(III)yrate + 4 L-glutamate + 4 ADP + 4 phosphate + 4 H(+)
- CbiB, Cobalamin biosynthesis protein CobD/CbiB (COG1270; EC 6.3.1.10): BJP34_RS11620 (WP_070392488.1, 345 aa)
  (1) (R)-1-aminopropan-2-yl phosphate + adenosylcob(III)yrate + ATP = adenosylcob(III)inamide phosphate + ADP + phosphate + H(+). (2) (R)-1-aminopropan-2-ol + adenosylcob(III)yrate + ATP = adenosylcob(III)inamide + ADP + phosphate + H(+)
- CobU, Adenosyl cobinamide kinase/adenosyl cobinamide phosphate guanylyltransferase (COG2087; EC 2.7.7.62;EC 2.7.1.156): BJP34_RS26525 (WP_070394931.1, 201 aa)
  adenosylcob(III)inamide phosphate + GTP + H(+) = adenosylcob(III)inamide-GDP + diphosphate; (1) adenosylcob(III)inamide + GTP = adenosylcob(III)inamide phosphate + GDP + H(+). (2) adenosylcob(III)inamide + ATP = adenosylcob(III)inamide phosphate + ADP + H(+)
- CobS, Cobalamin synthase CobS (adenosylcobinamide-GDP ribazoletransferase) (COG0368; EC 2.7.8.26): BJP34_RS28140 (WP_070395197.1, 264 aa)
  (1) alpha-ribazole + adenosylcob(III)inamide-GDP = adenosylcob(III)alamin + GMP + H(+). (2) alpha-ribazole 5'-phosphate + adenosylcob(III)inamide-GDP = adenosylcob(III)alamin 5'-phosphate + GMP + H(+)
- SirB, Sirohydrochlorin ferrochelatase (COG2138; EC 4.99.1.3): BJP34_RS01240 (WP_070390759.1, 352 aa), BJP34_RS27155 (WP_202972028.1, 271 aa)
  (1) Co-sirohydrochlorin + 2 H(+) = sirohydrochlorin + Co(2+). (2) Co-precorrin-2 + 3 H(+) = precorrin-2 + Co(2+)
- CbiG, Cobalt-precorrin 5A hydrolase (COG2073; EC 3.7.1.12): BJP34_RS31190 (WP_083305679.1, 638 aa)
  Co-precorrin-5A + H2O = Co-precorrin-5B + acetaldehyde + H(+)
- CbiD, Cobalt-precorrin-5B methyltransferase (COG1903; EC 2.1.1.195): BJP34_RS29590 (WP_070395438.1, 381 aa)
  Co-precorrin-5B + S-adenosyl-L-methionine = Co-precorrin-6A + S-adenosyl-L-homocysteine
- CobT, NaMN:DMB phosphoribosyltransferase (COG2038; EC 2.4.2.21): BJP34_RS30365 (WP_070395562.1, 416 aa)
  5,6-dimethylbenzimidazole + nicotinate beta-D-ribonucleotide = alpha-ribazole 5'-phosphate + nicotinate + H(+)
Not found in this genome: CobT2 (COG4547), PduO (COG2096), CobY (COG2266), CbiK (COG4822), CbiZ (COG1865)
